Sulfur relay system - Chitinibacter fontanus
KEGG pathway cfon04122
Organism: Chitinibacter fontanus (Prokaryotes > Bacteria > Betaproteobacteria > Chitinibacter)
The steps and any description are KEGG's general ones. This genome's genes are matched to them by orthology.
Only part of this genome's gene assignments is listed here.
Class: Genetic Information Processing > Folding, sorting and degradation

Interactions and regulation (reference wiring, genes placed by orthology):
  Key: -> activation, -| inhibition, => induced expression, =| repressed expression, --- binding, -+- dissociation, ..> indirect effect, -/- lost interaction, ... state change.
  HZU75_12835 [iscS] -> HZU75_13300 [TST]
  HZU75_12835 [iscS] -> HZU75_12135 [moeB]

Genes:
  mnmA (HZU75_03305): tRNA-uridine 2-sulfurtransferase [K00566; EC 2.8.1.13]
  HZU75_13300: sulfurtransferase [K01011; EC 2.8.1.1, 2.8.1.2]
  thiS (HZU75_03495): sulfur carrier protein [K03154]
  HZU75_11880: molybdopterin synthase catalytic subunit [K03635; EC 2.8.1.12]
  moaC (HZU75_09710): cyclic pyranopterin monophosphate synthase MoaC [K03637; EC 4.6.1.17]
  moaA (HZU75_11860): GTP 3',8-cyclase MoaA [K03639; EC 4.1.99.22]
  mog (HZU75_00865): molybdopterin adenylyltransferase [K03831; EC 2.7.7.75]
  HZU75_12835: IscS subfamily cysteine desulfurase [K04487; EC 2.8.1.7]
  HZU75_12135: HesA/MoeB/ThiF family protein [K21029; EC 2.7.7.80]
